Organism: Mus musculus (translated from human by orthology)

Regulation collected from pathway and interaction resources:
1. Ar (Androgen receptor) regulates transcription of [this gene product] [HTRIdb; PMID 20610535]
2. Foxp3 (Forkhead box protein P3) regulates transcription of [this gene product] [HTRIdb; PMID 20554955]

Target: Zdhhc14
Identifier: Q8BQQ1
Protein name: Palmitoyltransferase ZDHHC14